One subsystem of KBase model GCF_001439585.2, a genome-scale metabolic model of Aneurinibacillus sp. XH2: 94 reactions and 17 genes.
The model file names no subsystems; reactions are grouped by the subsystem or pathway that their identifiers have in BiGG, VMH, KEGG or MetaCyc, so a group may be only a fragment of its pathway.

reaction | equation | compartment | EC | gene rule | PMID
Lysophospholipase L1 (2-acylglycerophosphoethanolamine, n-C16:1) (periplasm) | H2O + 1-Acyl-sn-glycero-3-phosphoethanolamine hexadec-9-enoyl <=> H+ + Glycerophosphoethanolamine + hexadecenoate | cytosol | 3.1.1.5 | ACH33_RS14355 | -
Lysophospholipase L2 (2-acylglycerophosphoethanolamine, n-C12:0) | H2O + 2-Acyl-sn-glycero-3-phosphoethanolamine dodecanoyl <=> H+ + Glycerophosphoethanolamine + ddca | cytosol | 3.1.1.5 | ACH33_RS14355 | -
Lysophospholipase L1 (2-acylglycerophosphoethanolamine, n-C18:1) (periplasm) | H2O + L-2-Lysophosphatidylethanolamine <=> H+ + Glycerophosphoethanolamine + octadecenoate | cytosol | 3.1.1.5 | ACH33_RS14355 | -
Lysophospholipase L2 (2-acylglycerophosphoethanolamine, n-C16:0) | H2O + 2-Acyl-sn-glycero-3-phosphoethanolamine (n-C16:0) <=> H+ + Palmitate + Glycerophosphoethanolamine | cytosol | 3.1.1.5 | ACH33_RS14355 | -
Lysophospholipase L1 (2-acylglycerophosphotidate, n-C16:0) (periplasm) | H2O + 1-hexadecanoyl-sn-glycerol 3-phosphate <=> 2 H+ + Glycerol-3-phosphate + Palmitate | cytosol | 3.1.1.5 | ACH33_RS14355 | -
Lysophospholipase L2 (2-acylglycerophosphotidate, n-C12:0) | H2O + 2-dodecanoyl-sn-glycerol 3-phosphate <=> 2 H+ + Glycerol-3-phosphate + ddca | cytosol | 3.1.1.5 | ACH33_RS14355 | -
Lysophospholipase L1 (2-acylglycerophosphotidate, n-C12:0) (periplasm) | H2O + 1-dodecanoyl-sn-glycerol 3-phosphate <=> H+ + Glycerol-3-phosphate + ddca | cytosol | 3.1.1.5 | ACH33_RS14355 | -
Lysophospholipase L2 (2-acylglycerophosphotidate, n-C18:1) | H2O + 2-octadec-11-enoyl-sn-glycerol 3-phosphate <=> 2 H+ + Glycerol-3-phosphate + octadecenoate | cytosol | 3.1.1.5 | ACH33_RS14355 | -
Lysophospholipase L1 (2-acylglycerophosphotidate, n-C18:1) (periplasm) | H2O + 1-octadec-11-enoyl-sn-glycerol 3-phosphate <=> 2 H+ + Glycerol-3-phosphate + octadecenoate | cytosol | 3.1.1.5 | ACH33_RS14355 | -
sn-Glycerol-3-phosphate:NADP+ 2-oxidoreductase | NADP + Glycerol-3-phosphate <=> NADPH + H+ + Glycerone-phosphate | cytosol | 1.1.1.94 | ACH33_RS12455 | -
sn-Glycerol-3-phosphate:NAD+ 2-oxidoreductase | NAD + Glycerol-3-phosphate <=> NADH + H+ + Glycerone-phosphate | cytosol | 1.1.1.8, 1.1.1.94 | ACH33_RS12455 | -
sn-Glycerol-3-phosphate:(acceptor) 2-oxidoreductase | FAD + H+ + Glycerol-3-phosphate <=> Glycerone-phosphate + FADH2 | cytosol | 1.1.5.3, 1.1.99.5 | ACH33_RS17695 | -
glycerol-3-phosphate acyltransferase (C18:0) | H+ + Glycerol-3-phosphate + Octadecanoyl-ACP => ACP + 1-octadecanoyl-sn-glycerol 3-phosphate | cytosol | 2.3.1.15 | ACH33_RS07050 and ACH33_RS12460 | -
Lysophospholipase L1 (2-acylglycerophosphotidate, n-C18:0) (periplasm) | H2O + 1-octadecanoyl-sn-glycerol 3-phosphate <=> H+ + Glycerol-3-phosphate + ocdca | cytosol | 3.1.1.5 | ACH33_RS14355 | -
Phosphatidylglycerol synthase (n-C16:0) | Glycerol-3-phosphate + CDP-1,2-dihexadecanoylglycerol <=> CMP + Phosphatidylglycerophosphate dihexadecanoyl | cytosol | 2.7.8.5 | ACH33_RS12035 | -
Phosphatidylglycerol synthase (n-C18:1) | Glycerol-3-phosphate + CDP-1,2-dioctadec-11-enoylglycerol <=> CMP + Phosphatidylglycerophosphate dioctadec-11-enoyl | cytosol | 2.7.8.5 | ACH33_RS12035 | -
Lysophospholipase L2 (2-acylglycerophosphotidate, n-C18:0) | H2O + 2-octadecanoyl-sn-glycerol 3-phosphate <=> 2 H+ + Glycerol-3-phosphate + ocdca | cytosol | 3.1.1.5 | ACH33_RS14355 | -
Lysophospholipase L2 (2-acylglycerophosphotidate, n-C16:1) | H2O + 2-hexadec-9-enoyl-sn-glycerol 3-phosphate <=> 2 H+ + Glycerol-3-phosphate + hexadecenoate | cytosol | 3.1.1.5 | ACH33_RS14355 | -
glycerol-3-phosphate acyltransferase (C12:0) | Glycerol-3-phosphate + Dodecanoyl-ACP => ACP + 1-dodecanoyl-sn-glycerol 3-phosphate | cytosol | 2.3.1.15 | ACH33_RS07050 and ACH33_RS12460 | -
1-tetradecanoyl-sn-glycerol 3-phosphate O-acyltransferase (n-C12:0) | H+ + Dodecanoyl-ACP + 1-dodecanoyl-sn-glycerol 3-phosphate => ACP + 1,2-didodecanoyl-sn-glycerol 3-phosphate | cytosol | 2.3.1.51 | ACH33_RS12495 | -
CDP-diacylglycerol synthetase (n-C12:0) | CTP + 1,2-didodecanoyl-sn-glycerol 3-phosphate <=> PPi + H+ + CDP-1,2-didodecanoylglycerol | cytosol | 2.7.7.41 | ACH33_RS07430 | -
Phosphatidylserine syntase (n-C12:0) | L-Serine + CDP-1,2-didodecanoylglycerol => CMP + 2 H+ + phosphatidylserine didodecanoyl | cytosol | 2.7.8.8 | ACH33_RS17990 and ACH33_RS15630 | -
Phosphatidylserine decarboxylase (n-C12:0) | 2 H+ + phosphatidylserine didodecanoyl <=> CO2 + phosphatidylethanolamine didodecanoyl | cytosol | 4.1.1.65 | ACH33_RS14555 | -
Phosphatidylglycerol synthase (n-C12:0) | Glycerol-3-phosphate + CDP-1,2-didodecanoylglycerol <=> CMP + Phosphatidylglycerophosphate didodecanoyl | cytosol | 2.7.8.5 | ACH33_RS12035 | -
Phosphatidylglycerol synthase (n-C18:0) | Glycerol-3-phosphate + CDP-1,2-dioctadecanoylglycerol <=> CMP + Phosphatidylglycerophosphate dioctadecanoyl | cytosol | 2.7.8.5 | ACH33_RS12035 | -
phosphatidylglycerol phosphate phosphatase (n-C18:0) | H2O + Phosphatidylglycerophosphate dioctadecanoyl => Phosphate + H+ + Phosphatidylglycerol dioctadecanoyl | cytosol | 3.1.3.27 | - | -
Lysophospholipase L2 (2-acylglycerophosphotidate, n-C16:0) | H2O + 2-hexadecanoyl-sn-glycerol 3-phosphate <=> 2 H+ + Glycerol-3-phosphate + Palmitate | cytosol | 3.1.1.5 | ACH33_RS14355 | -
glycerol-3-phosphate acyltransferase (C14:0) | Glycerol-3-phosphate + Myristoyl-ACP => ACP + 1-tetradecanoyl-sn-glycerol 3-phosphate | cytosol | 2.3.1.15 | ACH33_RS07050 and ACH33_RS12460 | -
1-tetradecanoyl-sn-glycerol 3-phosphate O-acyltransferase (n-C14:0) | H+ + Myristoyl-ACP + 1-tetradecanoyl-sn-glycerol 3-phosphate => ACP + 1,2-ditetradecanoyl-sn-glycerol 3-phosphate | cytosol | 2.3.1.51 | ACH33_RS12495 | -
CDP-diacylglycerol synthetase (n-C14:0) | CTP + 1,2-ditetradecanoyl-sn-glycerol 3-phosphate <=> PPi + H+ + CDP-1,2-ditetradecanoylglycerol | cytosol | 2.7.7.41 | ACH33_RS07430 | -
Phosphatidylserine syntase (n-C14:0) | L-Serine + CDP-1,2-ditetradecanoylglycerol => CMP + 2 H+ + phosphatidylserine ditetradecanoyl | cytosol | 2.7.8.8 | ACH33_RS17990 and ACH33_RS15630 | -
Phosphatidylserine decarboxylase (n-C14:0) | 2 H+ + phosphatidylserine ditetradecanoyl <=> CO2 + phosphatidylethanolamine ditetradecanoyl | cytosol | 4.1.1.65 | ACH33_RS14555 | -
Phosphatidylglycerol synthase (n-C14:0) | Glycerol-3-phosphate + CDP-1,2-ditetradecanoylglycerol <=> CMP + Phosphatidylglycerophosphate ditetradecanoyl | cytosol | 2.7.8.5 | ACH33_RS12035 | -
Lysophospholipase L1 (2-acylglycerophosphotidate, n-C14:0) (periplasm) | H2O + 1-tetradecanoyl-sn-glycerol 3-phosphate <=> H+ + Glycerol-3-phosphate + Myristic acid | cytosol | 3.1.1.5 | ACH33_RS14355 | -
glycerol-3-phosphate acyltransferase (C18:1) | 2 H+ + Glycerol-3-phosphate + Octadecenoyl-ACP => ACP + 1-octadec-11-enoyl-sn-glycerol 3-phosphate | cytosol | 2.3.1.15 | ACH33_RS07050 and ACH33_RS12460 | -
1-octadec-7-enoyl-sn-glycerol 3-phosphate O-acyltransferase (n-C18:1) | H+ + Octadecenoyl-ACP + 1-octadec-11-enoyl-sn-glycerol 3-phosphate => ACP + 1,2-dioctadec-11-enoyl-sn-glycerol 3-phosphate | cytosol | 2.3.1.51 | ACH33_RS12495 | -
CDP-diacylglycerol synthetase (n-C18:1) | CTP + 1,2-dioctadec-11-enoyl-sn-glycerol 3-phosphate <=> PPi + H+ + CDP-1,2-dioctadec-11-enoylglycerol | cytosol | 2.7.7.41 | ACH33_RS07430 | -
Phosphatidylserine syntase (n-C18:1) | L-Serine + CDP-1,2-dioctadec-11-enoylglycerol => CMP + 2 H+ + phosphatidylserine dioctadec-11-enoyl | cytosol | 2.7.8.8 | ACH33_RS17990 and ACH33_RS15630 | -
Phosphatidylserine decarboxylase (n-C18:1) | 2 H+ + phosphatidylserine dioctadec-11-enoyl <=> CO2 + phosphatidylethanolamine dioctadec-11-enoyl | cytosol | 4.1.1.65 | ACH33_RS14555 | -
Phosphatidylglycerol synthase (n-C14:1) | Glycerol-3-phosphate + CDP-1,2-ditetradec-7-enoylglycerol <=> CMP + Phosphatidylglycerophosphate ditetradec-7-enoyl | cytosol | 2.7.8.5 | ACH33_RS12035 | -
Lysophospholipase L2 (2-acylglycerophosphotidate, n-C14:0) | H2O + 2-tetradecanoyl-sn-glycerol 3-phosphate <=> 2 H+ + Glycerol-3-phosphate + Myristic acid | cytosol | 3.1.1.5 | ACH33_RS14355 | -
glycerol-3-phosphate acyltransferase (C14:1) | 2 H+ + Glycerol-3-phosphate + Tetradecenoyl-ACP => ACP + 1-tetradec-7-enoyl-sn-glycerol 3-phosphate | cytosol | 2.3.1.15 | ACH33_RS07050 and ACH33_RS12460 | -
Lysophospholipase L1 (2-acylglycerophosphotidate, n-C14:1) (periplasm) | H2O + 1-tetradec-7-enoyl-sn-glycerol 3-phosphate => 2 H+ + Glycerol-3-phosphate + tetradecenoate | cytosol | 3.1.1.5 | ACH33_RS14355 | -
glycerol-3-phosphate acyltransferase (C16:1) | 2 H+ + Glycerol-3-phosphate + Hexadecenoyl-ACP => ACP + 1-hexadec-9-enoyl-sn-glycerol 3-phosphate | cytosol | 2.3.1.15 | ACH33_RS07050 and ACH33_RS12460 | -
1-hexadec-7-enoyl-sn-glycerol 3-phosphate O-acyltransferase (n-C16:1) | H+ + Hexadecenoyl-ACP + 1-hexadec-9-enoyl-sn-glycerol 3-phosphate => ACP + 1,2-dihexadec-9-enoyl-sn-glycerol 3-phosphate | cytosol | 2.3.1.51 | ACH33_RS12495 | -
CDP-diacylglycerol synthetase (n-C16:1) | CTP + 1,2-dihexadec-9-enoyl-sn-glycerol 3-phosphate <=> PPi + H+ + CDP-1,2-dihexadec-9-enoylglycerol | cytosol | 2.7.7.41 | ACH33_RS07430 | -
Phosphatidylserine syntase (n-C16:1) | L-Serine + CDP-1,2-dihexadec-9-enoylglycerol => CMP + 2 H+ + phosphatidylserine dihexadec-9-enoyl | cytosol | 2.7.8.8 | ACH33_RS17990 and ACH33_RS15630 | -
Phosphatidylserine decarboxylase (n-C16:1) | 2 H+ + phosphatidylserine dihexadec-9-enoyl <=> CO2 + phosphatidylethanolamine dihexadec-9enoyl | cytosol | 4.1.1.65 | ACH33_RS14555 | -
Phosphatidylglycerol synthase (n-C16:1) | Glycerol-3-phosphate + CDP-1,2-dihexadec-9-enoylglycerol <=> CMP + Phosphatidylglycerophosphate dihexadec-9-enoyl | cytosol | 2.7.8.5 | ACH33_RS12035 | -
Lysophospholipase L1 (2-acylglycerophosphotidate, n-C16:1) (periplasm) | H2O + 1-hexadec-9-enoyl-sn-glycerol 3-phosphate <=> 2 H+ + Glycerol-3-phosphate + hexadecenoate | cytosol | 3.1.1.5 | ACH33_RS14355 | -
glycerol-3-phosphate acyltransferase (C16:0) | 2 H+ + Glycerol-3-phosphate + Palmitoyl-ACP => ACP + 1-hexadecanoyl-sn-glycerol 3-phosphate | cytosol | 2.3.1.15 | ACH33_RS07050 and ACH33_RS12460 | -
1-hexadecanoyl-sn-glycerol 3-phosphate O-acyltransferase (n-C16:0) | H+ + Palmitoyl-ACP + 1-hexadecanoyl-sn-glycerol 3-phosphate => ACP + 1,2-dihexadecanoyl-sn-glycerol 3-phosphate | cytosol | 2.3.1.51 | ACH33_RS12495 | -
CDP-diacylglycerol synthetase (n-C16:0) | CTP + 1,2-dihexadecanoyl-sn-glycerol 3-phosphate <=> PPi + H+ + CDP-1,2-dihexadecanoylglycerol | cytosol | 2.7.7.41 | ACH33_RS07430 | -
Phosphatidylserine syntase (n-C16:0) | L-Serine + CDP-1,2-dihexadecanoylglycerol => CMP + 2 H+ + phosphatidylserine dihexadecanoyl | cytosol | 2.7.8.8 | ACH33_RS17990 and ACH33_RS15630 | -
Phosphatidylserine decarboxylase (n-C16:0) | 2 H+ + phosphatidylserine dihexadecanoyl <=> CO2 + phosphatidylethanolamine dihexadecanoyl | cytosol | 4.1.1.65 | ACH33_RS14555 | -
CTP:sn-glycerol-3-phosphate cytidylyltransferase | CTP + Glycerol-3-phosphate => PPi + CDPglycerol | cytosol | 2.7.7.39 | - | -
Lysophospholipase L1 (2-acylglycerophosphoglycerol, n-C16:1) (periplasm) | H2O + 1-Acyl-sn-glycero-3-phosphoglycerol hexadec-9-enoyl <=> H+ + Glycerophosphoglycerol + hexadecenoate | cytosol | 3.1.1.5 | ACH33_RS14355 | -
Glycerophosphodiester phosphodiesterase (Glycerophosphoglycerol) | H2O + Glycerophosphoglycerol => H+ + Glycerol-3-phosphate + Glycerol | cytosol | 3.1.4.46 | ACH33_RS05870 and ACH33_RS00745 | -
Lysophospholipase L2 (2-acylglycerophosphoglycerol, n-C12:0) | H2O + 2-Acyl-sn-glycero-3-phosphoglycerol dodecanoyl <=> H+ + ddca + Glycerophosphoglycerol | cytosol | 3.1.1.5 | ACH33_RS14355 | -
Lysophospholipase L1 (2-acylglycerophosphoethanolamine, n-C12:0) (periplasm) | H2O + 1-Acyl-sn-glycero-3-phosphoethanolamine dodecanoyl <=> H+ + Glycerophosphoethanolamine + ddca | cytosol | 3.1.1.5 | ACH33_RS14355 | -
Lysophospholipase L2 (2-acylglycerophosphoethanolamine, n-C18:1) | H2O + 2-Acyl-sn-glycero-3-phosphoethanolamine octadec-11-enoyl <=> H+ + Glycerophosphoethanolamine + octadecenoate | cytosol | 3.1.1.5 | ACH33_RS14355 | -
Lysophospholipase L2 (2-acylglycerophosphoethanolamine, n-C14:0) | H2O + 2-Acyl-sn-glycero-3-phosphoethanolamine tetradecanoyl <=> H+ + Glycerophosphoethanolamine + Myristic acid | cytosol | 3.1.1.5 | ACH33_RS14355 | -
Lysophospholipase L2 (2-acylglycerophosphoethanolamine, n-C18:0) | H2O + 2-Acyl-sn-glycero-3-phosphoethanolamine (n-C18:0) <=> H+ + Glycerophosphoethanolamine + ocdca | cytosol | 3.1.1.5 | ACH33_RS14355 | -
Lysophospholipase L1 (2-acylglycerophosphoethanolamine, n-C14:0) (periplasm) | H2O + 1-Acyl-sn-glycero-3-phosphoethanolamine tetradecanoyl <=> H+ + Glycerophosphoethanolamine + Myristic acid | cytosol | 3.1.1.5 | ACH33_RS14355 | -
sn-Glycero-3-phosphoethanolamine glycerophosphohydrolase | H2O + Glycerophosphoethanolamine => H+ + Glycerol-3-phosphate + Aminoethanol | cytosol | 3.1.4.2, 3.1.4.46 | ACH33_RS05870 and ACH33_RS00745 | -
ethanolamine ammonia-lyase (acetaldehyde-forming) | Aminoethanol => NH3 + Acetaldehyde | cytosol | 4.3.1.7 | (ACH33_RS10385 and ACH33_RS10345) or (ACH33_RS10380 and ACH33_RS10340) | -
Lysophospholipase L1 (2-acylglycerophosphoethanolamine, n-C16:0) (periplasm) | H2O + 1-Acyl-sn-glycero-3-phosphoethanolamine hexadecanoyl <=> H+ + Palmitate + Glycerophosphoethanolamine | cytosol | 3.1.1.5 | ACH33_RS14355 | -
Lysophospholipase L1 (2-acylglycerophosphoglycerol, n-C16:0) (periplasm) | H2O + 1-Acyl-sn-glycero-3-phosphoglycerol hexadecanoyl <=> H+ + Palmitate + Glycerophosphoglycerol | cytosol | 3.1.1.5 | ACH33_RS14355 | -
Lysophospholipase L2 (2-acylglycerophosphoglycerol, n-C16:0) | H2O + 2-Acyl-sn-glycero-3-phosphoglycerol hexadecanoyl <=> H+ + Palmitate + Glycerophosphoglycerol | cytosol | 3.1.1.5 | ACH33_RS14355 | -
Lysophospholipase L1 (2-acylglycerophosphoglycerol, n-C18:0) (periplasm) | H2O + 1-Acyl-sn-glycero-3-phosphoglycerol octadecanoyl <=> H+ + ocdca + Glycerophosphoglycerol | cytosol | 3.1.1.5 | ACH33_RS14355 | -
Lysophospholipase L2 (2-acylglycerophosphoglycerol, n-C18:0) | H2O + 2-Acyl-sn-glycero-3-phosphoglycerol octadecanoyl <=> H+ + ocdca + Glycerophosphoglycerol | cytosol | 3.1.1.5 | ACH33_RS14355 | -
Lysophospholipase L1 (2-acylglycerophosphoglycerol, n-C14:1) (periplasm) | H2O + 1-Acyl-sn-glycero-3-phosphoglycerol tetradec-7-enoyl <=> H+ + Glycerophosphoglycerol + tetradecenoate | cytosol | 3.1.1.5 | ACH33_RS14355 | -
Lysophospholipase L2 (2-acylglycerophosphoglycerol, n-C14:0) | H2O + 2-Acyl-sn-glycero-3-phosphoglycerol tetradecanoyl <=> H+ + Glycerophosphoglycerol + Myristic acid | cytosol | 3.1.1.5 | ACH33_RS14355 | -
Lysophospholipase L2 (2-acylglycerophosphoglycerol, n-C18:1) | H2O + 2-Acyl-sn-glycero-3-phosphoglycerol octadec-11-enoyl <=> H+ + Glycerophosphoglycerol + octadecenoate | cytosol | 3.1.1.5 | ACH33_RS14355 | -
Lysophospholipase L1 (2-acylglycerophosphoglycerol, n-C12:0) (periplasm) | H2O + 1-Acyl-sn-glycero-3-phosphoglycerol dodecanoyl <=> H+ + ddca + Glycerophosphoglycerol | cytosol | 3.1.1.5 | ACH33_RS14355 | -
Lysophospholipase L1 (2-acylglycerophosphoglycerol, n-C14:0) (periplasm) | H2O + 1-Acyl-sn-glycero-3-phosphoglycerol tetradecanoyl <=> H+ + Glycerophosphoglycerol + Myristic acid | cytosol | 3.1.1.5 | ACH33_RS14355 | -
Lysophospholipase L1 (2-acylglycerophosphoglycerol, n-C18:1) (periplasm) | H2O + 1-Acyl-sn-glycero-3-phosphoglycerol octadec-11-enoyl <=> H+ + Glycerophosphoglycerol + octadecenoate | cytosol | 3.1.1.5 | ACH33_RS14355 | -
Lysophospholipase L2 (2-acylglycerophosphoglycerol, n-C16:1) | H2O + 2-Acyl-sn-glycero-3-phosphoglycerol hexadec-9-enoyl <=> H+ + Glycerophosphoglycerol + hexadecenoate | cytosol | 3.1.1.5 | ACH33_RS14355 | -
Lysophospholipase L2 (2-acylglycerophosphoethanolamine, n-C16:1) | H2O + 2-Acyl-sn-glycero-3-phosphoethanolamine hexadec-9-enoyl <=> H+ + Glycerophosphoethanolamine + hexadecenoate | cytosol | 3.1.1.5 | ACH33_RS14355 | -
Lysophospholipase L1 (2-acylglycerophosphoethanolamine, n-C14:1) (periplasm) | H2O + 1-Acyl-sn-glycero-3-phosphoethanolamine tetradec-7-enoyl <=> H+ + Glycerophosphoethanolamine + tetradecenoate | cytosol | 3.1.1.5 | ACH33_RS14355 | -
1-tetradec-7-enoyl-sn-glycerol 3-phosphate O-acyltransferase (n-C14:1) | H+ + Tetradecenoyl-ACP + 1-tetradec-7-enoyl-sn-glycerol 3-phosphate => ACP + 1,2-ditetradec-7-enoyl-sn-glycerol 3-phosphate | cytosol | 2.3.1.51 | ACH33_RS12495 | -
CDP-diacylglycerol synthetase (n-C14:1) | CTP + 1,2-ditetradec-7-enoyl-sn-glycerol 3-phosphate <=> PPi + H+ + CDP-1,2-ditetradec-7-enoylglycerol | cytosol | 2.7.7.41 | ACH33_RS07430 | -
Phosphatidylserine syntase (n-C14:1) | L-Serine + CDP-1,2-ditetradec-7-enoylglycerol => CMP + 2 H+ + phosphatidylserine ditetradec-7-enoyl | cytosol | 2.7.8.8 | ACH33_RS17990 and ACH33_RS15630 | -
Phosphatidylserine decarboxylase (n-C14:1) | 2 H+ + phosphatidylserine ditetradec-7-enoyl <=> CO2 + phosphatidylethanolamine ditetradec-7-enoyl | cytosol | 4.1.1.65 | ACH33_RS14555 | -
1-octadecanoyl-sn-glycerol 3-phosphate O-acyltransferase (n-C18:0) | 2 H+ + Octadecanoyl-ACP + 1-octadecanoyl-sn-glycerol 3-phosphate => ACP + 1,2-dioctadecanoyl-sn-glycerol 3-phosphate | cytosol | 2.3.1.51 | ACH33_RS12495 | -
CDP-diacylglycerol synthetase (n-C18:0) | CTP + 1,2-dioctadecanoyl-sn-glycerol 3-phosphate <=> PPi + H+ + CDP-1,2-dioctadecanoylglycerol | cytosol | 2.7.7.41 | ACH33_RS07430 | -
Phosphatidylserine syntase (n-C18:0) | L-Serine + CDP-1,2-dioctadecanoylglycerol => CMP + 2 H+ + phosphatidylserine dioctadecanoyl | cytosol | 2.7.8.8 | ACH33_RS17990 and ACH33_RS15630 | -
Phosphatidylserine decarboxylase (n-C18:0) | 2 H+ + phosphatidylserine dioctadecanoyl <=> CO2 + phosphatidylethanolamine dioctadecanoyl | cytosol | 4.1.1.65 | ACH33_RS14555 | -
diacylglycerol kinase (n-C18:0) | ADP + 1,2-dioctadecanoyl-sn-glycerol 3-phosphate => ATP + 1,2-Diacyl-sn-glycerol dioctadecanoyl | cytosol | 2.7.1.107 | - | -
sn-Glycero-3-phosphocholine glycerophosphohydrolase | H2O + Glycerophosphocholine => H+ + Glycerol-3-phosphate + Choline | cytosol | 3.1.4.2, 3.1.4.46 | ACH33_RS05870 and ACH33_RS00745 | -
Lysophospholipase L2 (2-acylglycerophosphoglycerol, n-C14:1) | H2O + 2-Acyl-sn-glycero-3-phosphoglycerol tetradec-7-enoyl => H+ + Glycerophosphoglycerol + tetradecenoate | cytosol | 3.1.1.5 | ACH33_RS14355 | -
Lysophospholipase L2 (2-acylglycerophosphoethanolamine, n-C14:1) | H2O + 2-Acyl-sn-glycero-3-phosphoethanolamine tetradec-7-enoyl => H+ + Glycerophosphoethanolamine + tetradecenoate | cytosol | 3.1.1.5 | ACH33_RS14355 | -
Lysophospholipase L1 (2-acylglycerophosphoethanolamine, n-C18:0) (periplasm) | H2O + H+ + L-2-Lysophosphatidylethanolamine => Glycerophosphoethanolamine + ocdca | cytosol | 3.1.1.5 | ACH33_RS14355 | -
Lysophospholipase L2 (2-acylglycerophosphotidate, n-C14:1) | H2O + 2-tetradec-7-enoyl-sn-glycerol 3-phosphate => 2 H+ + Glycerol-3-phosphate + tetradecenoate | cytosol | 3.1.1.5 | ACH33_RS14355 | -

Subsystem: Glycerophospholipid metabolism